Organism: Cebus imitator. Proteins placed by automatic annotation (unreviewed entries).

Sub-pathway: dUMP from dCTP (dUTP route)
Step 2 of 2: dUTP diphosphatase (EC 3.6.1.23). Genes: DUT (A0A2K5R125)
  dUTP + H2O = dUMP + diphosphate + H(+) [RHEA:10248]

Pathway: dUMP biosynthesis (pyrimidine metabolism) in Cebus imitator.
